Organism: Volvox africanus. Proteins placed by automatic annotation (unreviewed entries).

Sub-pathway: xanthine from guanine
Step 1 of 1: guanine deaminase (EC 3.5.4.3). Genes: Vafri_13806 (A0A8J4BCQ7)
  guanine + H2O + H(+) = xanthine + NH4(+) [RHEA:14665]

Pathway: guanine degradation (purine metabolism) in Volvox africanus.
